D-glycero-D-manno-heptose 7-phosphate biosynthesis in Sulfurospirillum barnesii SES-3

Class: Carbohydrate biosynthesis. Proteins placed by automatic annotation (unreviewed entries).

Sub-pathway: D-glycero-alpha-D-manno-heptose 7-phosphate and D-glycero-beta-D-manno-heptose 7-phosphate from sedoheptulose 7-phosphate
Step 1 of 1: D-sedoheptulose-7-phosphate isomerase (EC 5.3.1.28). Genes: gmhA (Sulba_1906, I3XZ12)
  2 D-sedoheptulose 7-phosphate = D-glycero-alpha-D-manno-heptose 7-phosphate + D-glycero-beta-D-manno-heptose 7-phosphate [RHEA:27489]
